Phosphatidylglycerol biosynthesis in Balaeniceps rex

Class: Phospholipid metabolism. Proteins placed by automatic annotation (unreviewed entries).

Sub-pathway: phosphatidylglycerol from CDP-diacylglycerol
Step 1 of 2: CDP-diacylglycerol--glycerol-3-phosphate 1-phosphatidyltransferase (EC 2.7.8.5). Genes: Pgs1 (BALREX_R03601, A0A7L2UUN0)
  a CDP-1,2-diacyl-sn-glycerol + sn-glycerol 3-phosphate = a 1,2-diacyl-sn-glycero-3-phospho-(1'-sn-glycero-3'-phosphate) + CMP + H(+) [RHEA:12593]
